Organism: Pseudogymnoascus destructans 20631-21. Proteins placed by automatic annotation (unreviewed entries).

Sub-pathway: chorismate from D-erythrose 4-phosphate and phosphoenolpyruvate
Step 1 of 7: 3-deoxy-7-phosphoheptulonate synthase (EC 2.5.1.54). Genes: GMDG_06406 (L8FVS8)
  D-erythrose 4-phosphate + phosphoenolpyruvate + H2O = 7-phospho-2-dehydro-3-deoxy-D-arabino-heptonate + phosphate [RHEA:14717]
Step 6 of 7: 3-phosphoshikimate 1-carboxyvinyltransferase (EC 2.5.1.19); shikimate kinase (EC 2.7.1.71). Genes: GMDG_01896 (L8FZ48)
  3-phosphoshikimate + phosphoenolpyruvate = 5-O-(1-carboxyvinyl)-3-phosphoshikimate + phosphate [RHEA:21256]
  shikimate + ATP = 3-phosphoshikimate + ADP + H(+) [RHEA:13121]
Step 7 of 7: chorismate synthase (EC 4.2.3.5). Genes: GMDG_08435 (L8G662)
  5-O-(1-carboxyvinyl)-3-phosphoshikimate = chorismate + phosphate [RHEA:21020]

Pathway: chorismate biosynthesis (metabolic intermediate biosynthesis) in Pseudogymnoascus destructans 20631-21.
